Chorismate biosynthesis in Zeimonas arvi

Class: Metabolic intermediate biosynthesis. Proteins placed by automatic annotation (unreviewed entries).

Sub-pathway: chorismate from D-erythrose 4-phosphate and phosphoenolpyruvate
Step 1 of 7: 3-deoxy-7-phosphoheptulonate synthase (EC 2.5.1.54). Genes: FHP08_05230 (A0A5C8P1D4), aroG (FHP08_03445, A0A5C8P6R6)
  D-erythrose 4-phosphate + phosphoenolpyruvate + H2O = 7-phospho-2-dehydro-3-deoxy-D-arabino-heptonate + phosphate [RHEA:14717]
Step 2 of 7: 3-dehydroquinate synthase (EC 4.2.3.4). Genes: aroB (FHP08_15300, A0A5C8NRA5)
  7-phospho-2-dehydro-3-deoxy-D-arabino-heptonate = 3-dehydroquinate + phosphate [RHEA:21968]
Step 3 of 7: 3-dehydroquinate dehydratase (EC 4.2.1.10). Genes: aroQ (FHP08_03660, A0A5C8P6J0)
  3-dehydroquinate = 3-dehydroshikimate + H2O [RHEA:21096]
Step 4 of 7: shikimate dehydrogenase (NADP(+)) (EC 1.1.1.25). Genes: aroE (FHP08_03620, A0A5C8P5S8)
  shikimate + NADP(+) = 3-dehydroshikimate + NADPH + H(+) [RHEA:17737]
Step 5 of 7: shikimate kinase (EC 2.7.1.71). Genes: aroK (FHP08_15295, A0A5C8NSL9), aroK (FHP08_06710, A0A5C8P1T2)
  shikimate + ATP = 3-phosphoshikimate + ADP + H(+) [RHEA:13121]
Step 7 of 7: chorismate synthase (EC 4.2.3.5). Genes: aroC (FHP08_17315, A0A5C8NN06)
  5-O-(1-carboxyvinyl)-3-phosphoshikimate = chorismate + phosphate [RHEA:21020]
